Pathway: Glycerophospholipid metabolism - Janthinobacterium svalbardensis
KEGG pathway jsv00564
Organism: Janthinobacterium svalbardensis (Prokaryotes > Bacteria > Betaproteobacteria > Janthinobacterium)
The steps and any description are KEGG's general ones. This genome's genes are matched to them by orthology.
Class: Metabolism > Lipid metabolism

Phosphatidylethanolamine (PE) biosynthesis, PA => PS => PE (module M00093, complete in this genome):
1. Phosphatidate => CDP-diacylglycerol. CTP + Phosphatidate <=> Diphosphate + CDP-diacylglycerol (R01799, EC 2.7.7.41). Catalysed by phosphatidate cytidylyltransferase: CNX70_13570.
2. CDP-diacylglycerol => Phosphatidylserine. CDP-diacylglycerol + L-Serine <=> CMP + Phosphatidylserine (R01800, EC 2.7.8.8). Catalysed by CDP-diacylglycerol---serine O-phosphatidyltransferase: pssA (CNX70_20940), pssA (CNX70_27880).
3. Phosphatidylserine => Phosphatidylethanolamine. Phosphatidylserine <=> Phosphatidylethanolamine + CO2 (R02055, EC 4.1.1.65). Catalysed by phosphatidylserine decarboxylase: psd (CNX70_13335).

Further reactions:
* 1,2-Diacyl-sn-glycerol => Phosphatidate. ATP + 1,2-Diacyl-sn-glycerol <=> ADP + Phosphatidate (R02240, EC 2.7.1.107). Catalysed by diacylglycerol kinase (ATP): CNX70_23805.
* Phosphatidylcholine => Choline phosphate + 1,2-Diacyl-sn-glycerol. Phosphatidylcholine + H2O <=> 1,2-Diacyl-sn-glycerol + Choline phosphate (R01312, EC 3.1.4.3). Catalysed by phospholipase C: CNX70_07590.
* Phosphatidylcholine => 1-Acyl-sn-glycero-3-phosphocholine. Phosphatidylcholine + H2O <=> 1-Acyl-sn-glycero-3-phosphocholine + Fatty acid (R01315, EC 3.1.1.4). Catalysed by phospholipase A1/A2: CNX70_16095.
* Phosphatidylcholine => 2-Acyl-sn-glycero-3-phosphocholine. Phosphatidylcholine + H2O <=> 2-Acyl-sn-glycero-3-phosphocholine + Fatty acid (R01316, EC 3.1.1.32). Catalysed by phospholipase A1/A2: CNX70_16095; cGAMP-activated phospholipase: CNX70_18685.
* sn-Glycero-3-phosphocholine => sn-Glycerol 3-phosphate + Choline. sn-Glycero-3-phosphocholine + H2O <=> Choline + sn-Glycerol 3-phosphate (R01030, EC 3.1.4.46). Catalysed by glycerophosphoryl diester phosphodiesterase: CNX70_07400, CNX70_22760.
* sn-Glycerol 3-phosphate <=> Glycerone phosphate. sn-Glycerol 3-phosphate + NAD+ <=> Glycerone phosphate + NADH + H+ (R00842, EC 1.1.1.94). Catalysed by glycerol-3-phosphate dehydrogenase (NAD(P)+): CNX70_02655.
* 1-Acyl-sn-glycerol 3-phosphate => Phosphatidate. Phosphatidate + CoA <=> 1-Acyl-sn-glycerol 3-phosphate + Acyl-CoA (R02241, EC 2.3.1.51). Catalysed by 1-acyl-sn-glycerol-3-phosphate acyltransferase: CNX70_25235, CNX70_25305.
* sn-Glycerol 3-phosphate <=> Glycerone phosphate. sn-Glycerol 3-phosphate + NADP+ <=> Glycerone phosphate + NADPH + H+ (R00844, EC 1.1.1.94). Catalysed by glycerol-3-phosphate dehydrogenase (NAD(P)+): CNX70_02655.
* sn-Glycerol 3-phosphate <=> Glycerone phosphate. sn-Glycerol 3-phosphate + FAD <=> Glycerone phosphate + FADH2 (R00848, EC 1.1.5.3). Catalysed by glycerol-3-phosphate dehydrogenase: CNX70_10890, CNX70_11810, CNX70_19575.
* sn-Glycerol 3-phosphate => 1-Acyl-sn-glycerol 3-phosphate. Acyl phosphate + sn-Glycerol 3-phosphate <=> 1-Acyl-sn-glycerol 3-phosphate + Orthophosphate (R12241, EC 2.3.1.275). Catalysed by acyl phosphate:glycerol-3-phosphate acyltransferase: CNX70_24900.
* Phosphatidylserine => 2-Acyl-sn-glycero-3-phosphoserine. Phosphatidylserine + H2O <=> 2-Acyl-sn-glycero-3-phosphoserine + Fatty acid (R04034, EC 3.1.1.32). Catalysed by phospholipase A1/A2: CNX70_16095; cGAMP-activated phospholipase: CNX70_18685.
* Phosphatidylethanolamine => Ethanolamine phosphate + 1,2-Diacyl-sn-glycerol. Phosphatidylethanolamine + H2O <=> 1,2-Diacyl-sn-glycerol + Ethanolamine phosphate (R02052, EC 3.1.4.3). Catalysed by phospholipase C: CNX70_07590.
* Ethanolamine <=> Acetaldehyde. Ethanolamine <=> Acetaldehyde + Ammonia (R00749, EC 4.3.1.7). Catalysed by ethanolamine ammonia-lyase large subunit: CNX70_24810; ethanolamine ammonia-lyase small subunit: CNX70_24790.
* Phosphatidylethanolamine => 1-Acyl-sn-glycero-3-phosphoethanolamine. Phosphatidylethanolamine + H2O <=> 1-Acyl-sn-glycero-3-phosphoethanolamine + Fatty acid (R02053, EC 3.1.1.4). Catalysed by phospholipase A1/A2: CNX70_16095.
* sn-Glycero-3-phosphoethanolamine => Ethanolamine + sn-Glycerol 3-phosphate. sn-Glycero-3-phosphoethanolamine + H2O <=> Ethanolamine + sn-Glycerol 3-phosphate (R01470, EC 3.1.4.46). Catalysed by glycerophosphoryl diester phosphodiesterase: CNX70_07400, CNX70_22760.
* Phosphatidylethanolamine => 2-Acyl-sn-glycero-3-phosphoethanolamine. Phosphatidylethanolamine + H2O <=> 2-Acyl-sn-glycero-3-phosphoethanolamine + Fatty acid (R02054, EC 3.1.1.32). Catalysed by phospholipase A1/A2: CNX70_16095; cGAMP-activated phospholipase: CNX70_18685.
* CDP-diacylglycerol => Phosphatidylglycerophosphate. CDP-diacylglycerol + sn-Glycerol 3-phosphate <=> CMP + Phosphatidylglycerophosphate (R01801, EC 2.7.8.5). Catalysed by CDP-diacylglycerol---glycerol-3-phosphate 3-phosphatidyltransferase: pgsA (CNX70_20030).
* Phosphatidylglycerol => 1,2-Diacyl-sn-glycerol + 1,2-Diacyl-sn-glycerol. Phosphatidylglycerol + H2O <=> 1,2-Diacyl-sn-glycerol + sn-Glycerol 3-phosphate (R02027, EC 3.1.4.3). Catalysed by phospholipase C: CNX70_07590.
* Phosphatidylglycerol => Cardiolipin. 2 Phosphatidylglycerol <=> Cardiolipin + Glycerol (R07390, EC 2.7.8.-). Catalysed by cardiolipin synthase A/B: CNX70_03805, cls (CNX70_09970).
* Phosphatidylglycerol => Cardiolipin. Phosphatidylglycerol + Phosphatidylethanolamine <=> Cardiolipin + Ethanolamine (R11062, EC 2.7.8.-). Catalysed by cardiolipin synthase C: CNX70_08215, CNX70_11100.

Other genes on the map:
* CNX70_04720: alpha/beta hydrolase [K01048; EC 3.1.1.5]

Modules complete in this genome:
* Phosphatidylethanolamine (PE) biosynthesis, PA => PS => PE (M00093)
